Isoprenoid biosynthesis in Cellulosilyticum lentocellum DSM 5427

Genome GCF_000178835.2 (Clostridia); 10 of 18 orthologous groups present.

- GpsA, Glycerol-3-phosphate dehydrogenase (COG0240; EC 1.1.1.94): CLOLE_RS11525 (WP_013657291.1, 329 aa)
- GldA, Glycerol dehydrogenase (COG0371; EC 1.1.1.6): CLOLE_RS13560 (WP_013657697.1, 355 aa)
- Idi, Isopentenyldiphosphate isomerase (COG1443; EC 5.3.3.2): CLOLE_RS06645 (WP_013656315.1, 180 aa)
- Dxr, 1-deoxy-D-xylulose 5-phosphate reductoisomerase (COG0743; EC 1.1.1.267): CLOLE_RS12180 (WP_013657420.1, 387 aa)
- IspA, Geranylgeranyl pyrophosphate synthase (COG0142; EC 2.5.1.10): CLOLE_RS04665 (WP_013655931.1, 321 aa), CLOLE_RS08890 (WP_013656768.1, 291 aa)
- IspD, 2-C-methyl-D-erythritol 4-phosphate cytidylyltransferase (COG1211; EC 2.7.7.60): CLOLE_RS16760 (WP_013658306.1, 232 aa)
- IspE, 4-diphosphocytidyl-2-C-methyl-D-erythritol 2-phosphate synthase (COG1947; EC 2.7.1.148): CLOLE_RS20720 (WP_013659078.1, 311 aa)
- IspF, 2-C-methyl-D-erythritol 2,4-cyclodiphosphate synthase (COG0245; EC 4.6.1.12): CLOLE_RS14960 (WP_013657977.1, 159 aa)
- IspG, 4-hydroxy-3-methylbut-2-enyl diphosphate synthase IspG/GcpE (COG0821; EC 1.17.7.1;EC 1.17.7.3): CLOLE_RS12170 (WP_013657418.1, 352 aa)
- IspH, 4-Hydroxy-3-methylbut-2-enyl diphosphate reductase IspH (COG0761; EC 1.17.7.4): CLOLE_RS11395 (WP_013657265.1, 280 aa)
Not found in this genome: GlpA (COG0578), DAK1 (COG2376), PksG (COG3425), HMG1 (COG1257), ERG12 (COG1577), ERG8 (COG3890), MVD1 (COG3407), LldD (COG1304)
